Butanoate metabolism in Butyrivibrio proteoclasticus B316

Class: Lipid metabolism. Proteins placed by automatic annotation (unreviewed entries).

Other members. Genes: hbd (bpr_I2486, E0RVR1)
